Triacylglycerol biosynthesis in Penicillium nordicum

Class: Glycerolipid metabolism. Proteins placed by automatic annotation (unreviewed entries).

Member: diacylglycerol O-acyltransferase (EC 2.3.1.20). Genes: ACN38_g13014 (A0A0M8NPT1)
  an acyl-CoA + a 1,2-diacyl-sn-glycerol = a triacyl-sn-glycerol + CoA [RHEA:10868]
